Fatty acid biosynthesis in Isobaculum melis

Class: Lipid metabolism. Proteins placed by automatic annotation (unreviewed entries).

Member: beta-ketoacyl-[acyl-carrier-protein] synthase III (EC 2.3.1.180); branched-chain beta-ketoacyl-[acyl-carrier-protein] synthase (EC 2.3.1.300). Genes: fabH (SAMN04488559_10388, A0A1H9R6B3)
  malonyl-[ACP] + acetyl-CoA + H(+) = 3-oxobutanoyl-[ACP] + CO2 + CoA [RHEA:12080]
  2-methylpropanoyl-CoA + malonyl-[ACP] + H(+) = 4-methyl-3-oxopentanoyl-[ACP] + CO2 + CoA [RHEA:42268]
  3-methylbutanoyl-CoA + malonyl-[ACP] + H(+) = 5-methyl-3-oxohexanoyl-[ACP] + CO2 + CoA [RHEA:42272]
  (2S)-2-methylbutanoyl-CoA + malonyl-[ACP] + H(+) = (4S)-4-methyl-3-oxohexanoyl-[ACP] + CO2 + CoA [RHEA:42276]
Member: 3-oxoacyl-[acyl-carrier-protein] reductase (EC 1.1.1.100). Genes: SAMN04488559_103170 (A0A1H9RB65)
  a (3R)-hydroxyacyl-[ACP] + NADP(+) = a 3-oxoacyl-[ACP] + NADPH + H(+) [RHEA:17397]
Member: beta-ketoacyl-[acyl-carrier-protein] synthase I (EC 2.3.1.41); beta-ketoacyl-[acyl-carrier-protein] synthase II (EC 2.3.1.179). Genes: SAMN04488559_10389 (A0A1H9R6D3)
  a fatty acyl-[ACP] + malonyl-[ACP] + H(+) = a 3-oxoacyl-[ACP] + holo-[ACP] + CO2 [RHEA:22836]
  (9Z)-hexadecenoyl-[ACP] + malonyl-[ACP] + H(+) = 3-oxo-(11Z)-octadecenoyl-[ACP] + holo-[ACP] + CO2 [RHEA:55040]
Other members. Genes: acpP (SAMN04488559_103171, A0A1H9RBD1), SAMN04488559_11731 (A0A1H9TWS8)
